L-valine degradation in Vireo altiloquus

Class: Amino-acid degradation. Proteins placed by automatic annotation (unreviewed entries).

Member: 3-hydroxyisobutyryl-CoA hydrolase (EC 3.1.2.4). Genes: Hibch (VIRALT_R06834, A0A7K5L5S9)
  3-hydroxy-2-methylpropanoyl-CoA + H2O = 3-hydroxy-2-methylpropanoate + CoA + H(+) [RHEA:20888]
